Pathway: Streptomycin biosynthesis - Campylobacter ornithocola
KEGG pathway coj00521
Organism: Campylobacter ornithocola (Prokaryotes > Bacteria > Campylobacterota > Campylobacter)
Genes are placed on KEGG's reference pathway by orthology. The organism may not use every step.
Class: Metabolism > Biosynthesis of other secondary metabolites

## Reactions
  dTDP-4-oxo-6-deoxy-D-glucose <=> dTDP-4-dehydro-beta-L-rhamnose (R06514, EC 5.1.3.13). Catalysed by dTDP-4-dehydrorhamnose 3,5-epimerase: CORN_0309.
  D-Glucose 1-phosphate <=> D-Glucose 6-phosphate (R08639, EC 5.4.2.2). Catalysed by phosphomannomutase / phosphoglucomutase: CORN_0265.
